MapMan bin: Cell cycle organisation > organelle division > plastid division > FtsZ ring placement > assembly factor (MinD)
Species: Brachypodium distachyon
Database: MapMan bin assignment (PLAZA 5.0)
Identifier: 13.6.1.2.1
Parent bin: Cell cycle organisation > organelle division > plastid division > FtsZ ring placement

Genes assigned to this bin (1):
- LOC100846439 (putative septum site-determining protein minD homolog, chloroplastic)
